Pathway: Glycerolipid metabolism - Gilliamella apicola
KEGG pathway gap00561
Organism: Gilliamella apicola (Prokaryotes > Bacteria > other Gammaproteobacteria > Gilliamella)
The steps and any description are KEGG's general ones. This genome's genes are matched to them by orthology.
Class: Metabolism > Lipid metabolism

Reactions
sn-Glycerol 3-phosphate => 1-Acyl-sn-glycerol 3-phosphate. sn-Glycerol 3-phosphate + Acyl-CoA <=> 1-Acyl-sn-glycerol 3-phosphate + CoA (R00851, EC 2.3.1.15). Catalysed by glycerol-3-phosphate O-acyltransferase: GAPWK_2521.
1-Acyl-sn-glycerol 3-phosphate => Phosphatidate. Phosphatidate + CoA <=> 1-Acyl-sn-glycerol 3-phosphate + Acyl-CoA (R02241, EC 2.3.1.51). Catalysed by 1-acyl-sn-glycerol-3-phosphate acyltransferase: GAPWK_1046.
Acyl phosphate + sn-Glycerol 3-phosphate => 1-Acyl-sn-glycerol 3-phosphate. Acyl phosphate + sn-Glycerol 3-phosphate <=> 1-Acyl-sn-glycerol 3-phosphate + Orthophosphate (R12241, EC 2.3.1.275). Catalysed by acyl phosphate:glycerol-3-phosphate acyltransferase: GAPWK_1291.
1,2-Diacyl-sn-glycerol => Phosphatidate. ATP + 1,2-Diacyl-sn-glycerol <=> ADP + Phosphatidate (R02240, EC 2.7.1.107). Catalysed by diacylglycerol kinase (ATP): GAPWK_2430.
Digalactosyl-diacylglycerol => 1,2-Diacyl-3-beta-D-galactosyl-sn-glycerol. Digalactosyl-diacylglycerol + H2O <=> 1,2-Diacyl-3-beta-D-galactosyl-sn-glycerol + D-Galactose (R04470, EC 3.2.1.22). Catalysed by alpha-galactosidase: GAPWK_2028.
Glycerol <=> Glycerone. Glycerol + NAD+ <=> Glycerone + NADH + H+ (R01034, EC 1.1.1.6). Catalysed by glycerol dehydrogenase: GAPWK_1545.
Glycerone => Glycerone phosphate. Phosphoenolpyruvate + Glycerone <=> Pyruvate + Glycerone phosphate (R01012, EC 2.7.1.121). Catalysed by phosphoenolpyruvate---glycerone phosphotransferase subunit DhaK: GAPWK_0381, GAPWK_1544; phosphoenolpyruvate---glycerone phosphotransferase subunit DhaL: GAPWK_0380, GAPWK_1543; phosphoenolpyruvate---glycerone phosphotransferase subunit DhaM: GAPWK_1542.
D-Glycerate => 2-Phospho-D-glycerate. D-Glycerate + ATP <=> 2-Phospho-D-glycerate + ADP (R08572, EC 2.7.1.165). Catalysed by glycerate 2-kinase: GAPWK_0396.
Glycerol <=> D-Glyceraldehyde. Glycerol + NADP+ <=> D-Glyceraldehyde + NADPH + H+ (R01041, EC 1.1.1.2). Catalysed by alcohol dehydrogenase (NADP+): GAPWK_1972.
Acyl-[acyl-carrier protein] => Acyl phosphate. Acyl-[acyl-carrier protein] + Orthophosphate <=> Acyl phosphate + Acyl-carrier protein (R12240, EC 2.3.1.274). Catalysed by phosphate acyltransferase: GAPWK_2438.
